Tricarboxylic acid cycle in Nocardia donostiensis

Class: Carbohydrate metabolism. Proteins placed by automatic annotation (unreviewed entries).

Sub-pathway: succinyl-CoA from 2-oxoglutarate (dehydrogenase route)
Step 1 of 1: dihydrolipoyllysine-residue succinyltransferase (EC 2.3.1.61); oxoglutarate dehydrogenase (succinyl-transferring) (EC 1.2.4.2); 2-hydroxy-3-oxoadipate synthase (EC 2.2.1.5); 2-oxoglutarate decarboxylase (EC 4.1.1.71). Genes: kgd (B0T46_02090, A0A1V2TME2)
  N(6)-[(R)-dihydrolipoyl]-L-lysyl-[protein] + succinyl-CoA = N(6)-[(R)-S(8)-succinyldihydrolipoyl]-L-lysyl-[protein] + CoA [RHEA:15213]
  N(6)-[(R)-lipoyl]-L-lysyl-[protein] + 2-oxoglutarate + H(+) = N(6)-[(R)-S(8)-succinyldihydrolipoyl]-L-lysyl-[protein] + CO2 [RHEA:12188]
  glyoxylate + 2-oxoglutarate + H(+) = 2-hydroxy-3-oxoadipate + CO2 [RHEA:14341]
  2-oxoglutarate + H(+) = succinate semialdehyde + CO2 [RHEA:10524]

Sub-pathway: succinate from succinyl-CoA (ligase route)
Step 1 of 1: succinate--CoA ligase (ADP-forming) (EC 6.2.1.5); succinate--CoA ligase (GDP-forming) (EC 6.2.1.4). Genes: sucC (B0T46_13380, A0A1W0AQW9), sucD (B0T46_13375, A0A1W0AR20)
  succinate + ATP + CoA = succinyl-CoA + ADP + phosphate [RHEA:17661]
  GTP + succinate + CoA = succinyl-CoA + GDP + phosphate [RHEA:22120]

Sub-pathway: fumarate from succinate (eukaryal route)
Step 1 of 1: succinate dehydrogenase (EC 1.3.5.1). Genes: B0T46_20295 (A0A1W0B8U3)
  a quinone + succinate = fumarate + a quinol [RHEA:40523]

Sub-pathway: (S)-malate from fumarate
Step 1 of 1: fumarate hydratase (EC 4.2.1.2). Genes: aspA (B0T46_01580, A0A1W0B406)
  (S)-malate = fumarate + H2O [RHEA:12460]

Sub-pathway: oxaloacetate from (S)-malate (quinone route)
Step 1 of 1: malate dehydrogenase (quinone) (EC 1.1.5.4). Genes: mqo (B0T46_08485, A0A1V2TIR9)
  (S)-malate + a quinone = a quinol + oxaloacetate [RHEA:46012]

Sub-pathway: isocitrate from oxaloacetate
Step 1 of 2: citrate synthase (unknown stereospecificity) (EC 2.3.3.16); citrate (Si)-synthase (EC 2.3.3.1). Genes: B0T46_08075 (A0A1V2TIR0), B0T46_00250 (A0A1W0B8B9)
  oxaloacetate + acetyl-CoA + H2O = citrate + CoA + H(+) [RHEA:16845]
Step 2 of 2: aconitate hydratase (EC 4.2.1.3); 2-methylisocitrate dehydratase (EC 4.2.1.99). Genes: acnA (B0T46_04615, A0A1W0BBA9)
  citrate = D-threo-isocitrate [RHEA:10336]
  (2S,3R)-3-hydroxybutane-1,2,3-tricarboxylate = 2-methyl-cis-aconitate + H2O [RHEA:17941]
